MapMan bin: Cell cycle organisation > DNA replication > elongation > DNA polymerase alpha complex > primase component POLA3
Species: Selaginella moellendorffii
Database: MapMan bin assignment (PLAZA 5.0)
Identifier: 13.2.3.1.3
Parent bin: Cell cycle organisation > DNA replication > elongation > DNA polymerase alpha complex

Genes assigned to this bin (1):
- SMO340G0130
